Clusters of the STRING functional association network
Organism: Puccinia coronata
Each line gives the genes, then the name.

PCANC_26790 (Integrase_H2C2 domain-containing protein); PCANC_25399 (Uncharacterized protein); PCANC_27515 (Reverse transcriptase domain-containing protein); PCANC_23696 (Integrase catalytic domain-containing protein); PCANC_24084 (Reverse transcriptase domain-containing protein); PCANC_16768 (CCHC-type domain-containing protein); PCANC_04685 (Reverse transcriptase domain-containing protein) -> H2C2 zinc finger, and Reverse transcriptase (RNA-dependent DNA polymerase)
PCANC_28767 (Uncharacterized protein); PCANC_26569 (GMC_OxRdtase_N domain-containing protein); PCANC_26122 (GMC_OxRdtase_N domain-containing protein); PCANC_20189 (RING-type domain-containing protein); PCANC_14836 (GMC_OxRdtase_N domain-containing protein); PCANC_18441 (RING-type domain-containing protein); PCANC_21466 (Uncharacterized protein); PCANC_18144 (GMC_OxRdtase_N domain-containing protein); PCANC_19394 (Uncharacterized protein); PCANC_10098 (Myb_DNA-bind_2 domain-containing protein); PCANC_16920 (Myosin motor domain-containing protein); PCANC_20566 (Uncharacterized protein); PCANC_19101 (ANK_REP_REGION domain-containing protein); PCANC_18951 (Uncharacterized protein); PCANC_10869 (Zn(2)-C6 fungal-type domain-containing protein); PCANC_09075 (ANK_REP_REGION domain-containing protein); PCANC_06063 (Uncharacterized protein); PCANC_09518 (RING-type domain-containing protein); PCANC_24984 (Uncharacterized protein); PCANC_21788 (Zn(2)-C6 fungal-type domain-containing protein); PCANC_18639 (Zn(2)-C6 fungal-type domain-containing protein); PCANC_17274 (GMC_OxRdtase_N domain-containing protein); PCANC_22922 (Uncharacterized protein); PCANC_15187 (Zn(2)-C6 fungal-type domain-containing protein); PCANC_14847 (GMC_OxRdtase_N domain-containing protein); PCANC_14832 (GMC_OxRdtase_N domain-containing protein); PCANC_06105 (Zn(2)-C6 fungal-type domain-containing protein); PCANC_17438 (Uncharacterized protein); PCANC_28691 (Uncharacterized protein); PCANC_06982 (Uncharacterized protein); PCANC_10062 (Zn(2)-C6 fungal-type domain-containing protein); PCANC_10795 (Myosin motor domain-containing protein); PCANC_08534 (Uncharacterized protein); PCANC_06542 (Uncharacterized protein); PCANC_04916 (ANK_REP_REGION domain-containing protein); PCANC_06897 (ANK_REP_REGION domain-containing protein); PCANC_04012 (GMC_OxRdtase_N domain-containing protein); PCANC_10589 (Uncharacterized protein); PCANC_07546 (ANK_REP_REGION domain-containing protein); PCANC_06093 (Zn(2)-C6 fungal-type domain-containing protein); PCANC_01547 (GMC_OxRdtase_N domain-containing protein); PCANC_05122 (Uncharacterized protein); PCANC_00990 (GMC_OxRdtase_N domain-containing protein) -> Mixed, incl. Glucose-methanol-choline oxidoreductase, and ANK repeat
PCANC_27351 (CCHC-type domain-containing protein); PCANC_07422 (Uncharacterized protein); PCANC_20781 (Integrase catalytic domain-containing protein); PCANC_20211 (Integrase catalytic domain-containing protein); PCANC_05867 (RT_RNaseH_2 domain-containing protein) -> Reverse transcriptase/retrotransposon-derived protein, RNase H-like domain, and Integrase core domain
PCANC_18540 (Reverse transcriptase domain-containing protein); PCANC_05119 (RT_RNaseH_2 domain-containing protein); PCANC_15563 (Integrase catalytic domain-containing protein); PCANC_27354 (RT_RNaseH domain-containing protein); PCANC_24743 (Reverse transcriptase domain-containing protein); PCANC_13960 (Integrase catalytic domain-containing protein); PCANC_14321 (Uncharacterized protein); PCANC_04237 (Reverse transcriptase domain-containing protein); PCANC_04174 (Integrase catalytic domain-containing protein); PCANC_00563 (RT_RNaseH_2 domain-containing protein) -> Reverse transcriptase/Diguanylate cyclase domain
PCANC_18540 (Reverse transcriptase domain-containing protein); PCANC_24743 (Reverse transcriptase domain-containing protein); PCANC_14321 (Uncharacterized protein); PCANC_04174 (Integrase catalytic domain-containing protein); PCANC_00563 (RT_RNaseH_2 domain-containing protein) -> Reverse transcriptase/Diguanylate cyclase domain
PCANC_26569 (GMC_OxRdtase_N domain-containing protein); PCANC_26122 (GMC_OxRdtase_N domain-containing protein); PCANC_20189 (RING-type domain-containing protein); PCANC_14836 (GMC_OxRdtase_N domain-containing protein); PCANC_18441 (RING-type domain-containing protein); PCANC_21466 (Uncharacterized protein); PCANC_18144 (GMC_OxRdtase_N domain-containing protein); PCANC_19394 (Uncharacterized protein); PCANC_10098 (Myb_DNA-bind_2 domain-containing protein); PCANC_16920 (Myosin motor domain-containing protein); PCANC_20566 (Uncharacterized protein); PCANC_19101 (ANK_REP_REGION domain-containing protein); PCANC_10869 (Zn(2)-C6 fungal-type domain-containing protein); PCANC_09075 (ANK_REP_REGION domain-containing protein); PCANC_09518 (RING-type domain-containing protein); PCANC_24984 (Uncharacterized protein); PCANC_21788 (Zn(2)-C6 fungal-type domain-containing protein); PCANC_18639 (Zn(2)-C6 fungal-type domain-containing protein); PCANC_17274 (GMC_OxRdtase_N domain-containing protein); PCANC_15187 (Zn(2)-C6 fungal-type domain-containing protein); PCANC_14847 (GMC_OxRdtase_N domain-containing protein); PCANC_14832 (GMC_OxRdtase_N domain-containing protein); PCANC_06105 (Zn(2)-C6 fungal-type domain-containing protein); PCANC_17438 (Uncharacterized protein); PCANC_28691 (Uncharacterized protein); PCANC_06982 (Uncharacterized protein); PCANC_10062 (Zn(2)-C6 fungal-type domain-containing protein); PCANC_10795 (Myosin motor domain-containing protein); PCANC_08534 (Uncharacterized protein); PCANC_06897 (ANK_REP_REGION domain-containing protein); PCANC_04012 (GMC_OxRdtase_N domain-containing protein); PCANC_10589 (Uncharacterized protein); PCANC_07546 (ANK_REP_REGION domain-containing protein); PCANC_06093 (Zn(2)-C6 fungal-type domain-containing protein); PCANC_01547 (GMC_OxRdtase_N domain-containing protein); PCANC_05122 (Uncharacterized protein); PCANC_00990 (GMC_OxRdtase_N domain-containing protein) -> Mixed, incl. Glucose-methanol-choline oxidoreductase, and ANK repeat
PCANC_26569 (GMC_OxRdtase_N domain-containing protein); PCANC_20189 (RING-type domain-containing protein); PCANC_14836 (GMC_OxRdtase_N domain-containing protein); PCANC_18441 (RING-type domain-containing protein); PCANC_18144 (GMC_OxRdtase_N domain-containing protein); PCANC_19394 (Uncharacterized protein); PCANC_10098 (Myb_DNA-bind_2 domain-containing protein); PCANC_19101 (ANK_REP_REGION domain-containing protein); PCANC_10869 (Zn(2)-C6 fungal-type domain-containing protein); PCANC_09075 (ANK_REP_REGION domain-containing protein); PCANC_24984 (Uncharacterized protein); PCANC_21788 (Zn(2)-C6 fungal-type domain-containing protein); PCANC_18639 (Zn(2)-C6 fungal-type domain-containing protein); PCANC_17274 (GMC_OxRdtase_N domain-containing protein); PCANC_15187 (Zn(2)-C6 fungal-type domain-containing protein); PCANC_14847 (GMC_OxRdtase_N domain-containing protein); PCANC_14832 (GMC_OxRdtase_N domain-containing protein); PCANC_06105 (Zn(2)-C6 fungal-type domain-containing protein); PCANC_28691 (Uncharacterized protein); PCANC_06982 (Uncharacterized protein); PCANC_10062 (Zn(2)-C6 fungal-type domain-containing protein); PCANC_10795 (Myosin motor domain-containing protein); PCANC_06897 (ANK_REP_REGION domain-containing protein); PCANC_04012 (GMC_OxRdtase_N domain-containing protein); PCANC_07546 (ANK_REP_REGION domain-containing protein); PCANC_06093 (Zn(2)-C6 fungal-type domain-containing protein); PCANC_01547 (GMC_OxRdtase_N domain-containing protein); PCANC_05122 (Uncharacterized protein); PCANC_00990 (GMC_OxRdtase_N domain-containing protein) -> Mixed, incl. Glucose-methanol-choline oxidoreductase, and ANK repeat
PCANC_22590 (Uncharacterized protein); PCANC_26497 (Uncharacterized protein); PCANC_26575 (Uncharacterized protein); PCANC_10462 (Uncharacterized protein); PCANC_13139 (Uncharacterized protein); PCANC_14290 (Uncharacterized protein) -> Mostly uncharacterized, incl. SNARE associated Golgi protein
PCANC_26569 (GMC_OxRdtase_N domain-containing protein); PCANC_20189 (RING-type domain-containing protein); PCANC_18441 (RING-type domain-containing protein); PCANC_18144 (GMC_OxRdtase_N domain-containing protein); PCANC_19394 (Uncharacterized protein); PCANC_10098 (Myb_DNA-bind_2 domain-containing protein); PCANC_10869 (Zn(2)-C6 fungal-type domain-containing protein); PCANC_09075 (ANK_REP_REGION domain-containing protein); PCANC_24984 (Uncharacterized protein); PCANC_17274 (GMC_OxRdtase_N domain-containing protein); PCANC_15187 (Zn(2)-C6 fungal-type domain-containing protein); PCANC_14847 (GMC_OxRdtase_N domain-containing protein); PCANC_06105 (Zn(2)-C6 fungal-type domain-containing protein); PCANC_06982 (Uncharacterized protein); PCANC_10062 (Zn(2)-C6 fungal-type domain-containing protein); PCANC_06897 (ANK_REP_REGION domain-containing protein); PCANC_04012 (GMC_OxRdtase_N domain-containing protein); PCANC_07546 (ANK_REP_REGION domain-containing protein); PCANC_01547 (GMC_OxRdtase_N domain-containing protein) -> Mixed, incl. Glucose-methanol-choline oxidoreductase, and ANK repeat
PCANC_28816 (Carboxypeptidase); PCANC_23522 (Peptidase A1 domain-containing protein); PCANC_16610 (BetaGal_dom2 domain-containing protein); PCANC_27101 (Carboxypeptidase); PCANC_24192 (Uncharacterized protein); PCANC_23801 (Peptidase A1 domain-containing protein); PCANC_20524 (Peptidase A1 domain-containing protein); PCANC_17821 (Carboxypeptidase); PCANC_04776 (Carboxypeptidase); PCANC_03686 (Uncharacterized protein); PCANC_26340 (Uncharacterized protein); PCANC_22250 (Peptidase A1 domain-containing protein); PCANC_16567 (Uncharacterized protein); PCANC_17807 (Peptidase A1 domain-containing protein); PCANC_27097 (Carboxypeptidase); PCANC_17053 (Uncharacterized protein); PCANC_13885 (Peptidase A1 domain-containing protein); PCANC_13898 (Uncharacterized protein); PCANC_13900 (Peptidase A1 domain-containing protein); PCANC_09453 (Peptidase A1 domain-containing protein); PCANC_08829 (Peptidase A1 domain-containing protein); PCANC_15784 (Peptidase A1 domain-containing protein); PCANC_11830 (Peptidase A1 domain-containing protein); PCANC_05433 (Uncharacterized protein); PCANC_02890 (Carboxypeptidase); PCANC_03332 (Peptidase A1 domain-containing protein); PCANC_27233 (Carboxypeptidase); PCANC_25587 (Peptidase A1 domain-containing protein); PCANC_23664 (Uncharacterized protein); PCANC_24213 (Peptidase A1 domain-containing protein); PCANC_23723 (Uncharacterized protein); PCANC_23166 (Uncharacterized protein); PCANC_22779 (Peptidase A1 domain-containing protein); PCANC_16098 (Peptidase A1 domain-containing protein); PCANC_16099 (Peptidase A1 domain-containing protein); PCANC_16101 (Peptidase A1 domain-containing protein); PCANC_15492 (Uncharacterized protein); PCANC_16802 (Carboxypeptidase); PCANC_19377 (Uncharacterized protein); PCANC_11538 (Uncharacterized protein); PCANC_11541 (Uncharacterized protein); PCANC_11546 (Peptidase A1 domain-containing protein); PCANC_11525 (Peptidase A1 domain-containing protein); PCANC_09359 (Peptidase A1 domain-containing protein); PCANC_01968 (Uncharacterized protein); PCANC_04264 (Uncharacterized protein); PCANC_08044 (Peptidase A1 domain-containing protein); PCANC_11140 (Uncharacterized protein); PCANC_07838 (Peptidase A1 domain-containing protein); PCANC_07514 (Peptidase A1 domain-containing protein); PCANC_17641 (Peptidase A1 domain-containing protein); PCANC_05542 (Uncharacterized protein); PCANC_10616 (Peptidase A1 domain-containing protein); PCANC_04492 (Peptidase A1 domain-containing protein); PCANC_04227 (Carboxypeptidase); PCANC_05102 (Uncharacterized protein); PCANC_05099 (Carboxypeptidase); PCANC_01807 (Peptidase A1 domain-containing protein); PCANC_01408 (Peptidase A1 domain-containing protein); PCANC_00234 (BetaGal_dom2 domain-containing protein) -> MHC class II antigen presentation
PCANC_28816 (Carboxypeptidase); PCANC_23522 (Peptidase A1 domain-containing protein); PCANC_16610 (BetaGal_dom2 domain-containing protein); PCANC_27101 (Carboxypeptidase); PCANC_23801 (Peptidase A1 domain-containing protein); PCANC_20524 (Peptidase A1 domain-containing protein); PCANC_17821 (Carboxypeptidase); PCANC_04776 (Carboxypeptidase); PCANC_03686 (Uncharacterized protein); PCANC_22250 (Peptidase A1 domain-containing protein); PCANC_16567 (Uncharacterized protein); PCANC_17807 (Peptidase A1 domain-containing protein); PCANC_27097 (Carboxypeptidase); PCANC_17053 (Uncharacterized protein); PCANC_13885 (Peptidase A1 domain-containing protein); PCANC_13898 (Uncharacterized protein); PCANC_13900 (Peptidase A1 domain-containing protein); PCANC_09453 (Peptidase A1 domain-containing protein); PCANC_08829 (Peptidase A1 domain-containing protein); PCANC_15784 (Peptidase A1 domain-containing protein); PCANC_11830 (Peptidase A1 domain-containing protein); PCANC_05433 (Uncharacterized protein); PCANC_02890 (Carboxypeptidase); PCANC_03332 (Peptidase A1 domain-containing protein); PCANC_27233 (Carboxypeptidase); PCANC_25587 (Peptidase A1 domain-containing protein); PCANC_23664 (Uncharacterized protein); PCANC_24213 (Peptidase A1 domain-containing protein); PCANC_23166 (Uncharacterized protein); PCANC_22779 (Peptidase A1 domain-containing protein); PCANC_16098 (Peptidase A1 domain-containing protein); PCANC_16099 (Peptidase A1 domain-containing protein); PCANC_16101 (Peptidase A1 domain-containing protein); PCANC_16802 (Carboxypeptidase); PCANC_19377 (Uncharacterized protein); PCANC_11538 (Uncharacterized protein); PCANC_11541 (Uncharacterized protein); PCANC_11546 (Peptidase A1 domain-containing protein); PCANC_11525 (Peptidase A1 domain-containing protein); PCANC_09359 (Peptidase A1 domain-containing protein); PCANC_01968 (Uncharacterized protein); PCANC_04264 (Uncharacterized protein); PCANC_08044 (Peptidase A1 domain-containing protein); PCANC_11140 (Uncharacterized protein); PCANC_07838 (Peptidase A1 domain-containing protein); PCANC_07514 (Peptidase A1 domain-containing protein); PCANC_17641 (Peptidase A1 domain-containing protein); PCANC_05542 (Uncharacterized protein); PCANC_04492 (Peptidase A1 domain-containing protein); PCANC_04227 (Carboxypeptidase); PCANC_05102 (Uncharacterized protein); PCANC_01807 (Peptidase A1 domain-containing protein); PCANC_01408 (Peptidase A1 domain-containing protein); PCANC_00234 (BetaGal_dom2 domain-containing protein) -> MHC class II antigen presentation
PCANC_26569 (GMC_OxRdtase_N domain-containing protein); PCANC_20189 (RING-type domain-containing protein); PCANC_18441 (RING-type domain-containing protein); PCANC_18144 (GMC_OxRdtase_N domain-containing protein); PCANC_19394 (Uncharacterized protein); PCANC_10098 (Myb_DNA-bind_2 domain-containing protein); PCANC_10869 (Zn(2)-C6 fungal-type domain-containing protein); PCANC_24984 (Uncharacterized protein); PCANC_14847 (GMC_OxRdtase_N domain-containing protein); PCANC_06105 (Zn(2)-C6 fungal-type domain-containing protein); PCANC_06982 (Uncharacterized protein); PCANC_06897 (ANK_REP_REGION domain-containing protein); PCANC_04012 (GMC_OxRdtase_N domain-containing protein) -> Mixed, incl. Glucose-methanol-choline oxidoreductase, and YDR124W-like, helical bundle domain
PCANC_28816 (Carboxypeptidase); PCANC_23522 (Peptidase A1 domain-containing protein); PCANC_16610 (BetaGal_dom2 domain-containing protein); PCANC_23801 (Peptidase A1 domain-containing protein); PCANC_20524 (Peptidase A1 domain-containing protein); PCANC_17821 (Carboxypeptidase); PCANC_04776 (Carboxypeptidase); PCANC_03686 (Uncharacterized protein); PCANC_22250 (Peptidase A1 domain-containing protein); PCANC_16567 (Uncharacterized protein); PCANC_17807 (Peptidase A1 domain-containing protein); PCANC_27097 (Carboxypeptidase); PCANC_17053 (Uncharacterized protein); PCANC_13885 (Peptidase A1 domain-containing protein); PCANC_13898 (Uncharacterized protein); PCANC_13900 (Peptidase A1 domain-containing protein); PCANC_09453 (Peptidase A1 domain-containing protein); PCANC_08829 (Peptidase A1 domain-containing protein); PCANC_11830 (Peptidase A1 domain-containing protein); PCANC_05433 (Uncharacterized protein); PCANC_02890 (Carboxypeptidase); PCANC_03332 (Peptidase A1 domain-containing protein); PCANC_25587 (Peptidase A1 domain-containing protein); PCANC_23664 (Uncharacterized protein); PCANC_24213 (Peptidase A1 domain-containing protein); PCANC_23166 (Uncharacterized protein); PCANC_22779 (Peptidase A1 domain-containing protein); PCANC_16098 (Peptidase A1 domain-containing protein); PCANC_16101 (Peptidase A1 domain-containing protein); PCANC_16802 (Carboxypeptidase); PCANC_19377 (Uncharacterized protein); PCANC_11541 (Uncharacterized protein); PCANC_11546 (Peptidase A1 domain-containing protein); PCANC_11525 (Peptidase A1 domain-containing protein); PCANC_09359 (Peptidase A1 domain-containing protein); PCANC_01968 (Uncharacterized protein); PCANC_04264 (Uncharacterized protein); PCANC_08044 (Peptidase A1 domain-containing protein); PCANC_11140 (Uncharacterized protein); PCANC_07838 (Peptidase A1 domain-containing protein); PCANC_07514 (Peptidase A1 domain-containing protein); PCANC_17641 (Peptidase A1 domain-containing protein); PCANC_05542 (Uncharacterized protein); PCANC_04227 (Carboxypeptidase); PCANC_05102 (Uncharacterized protein); PCANC_01807 (Peptidase A1 domain-containing protein); PCANC_01408 (Peptidase A1 domain-containing protein); PCANC_00234 (BetaGal_dom2 domain-containing protein) -> MHC class II antigen presentation
PCANC_28816 (Carboxypeptidase); PCANC_23522 (Peptidase A1 domain-containing protein); PCANC_16610 (BetaGal_dom2 domain-containing protein); PCANC_23801 (Peptidase A1 domain-containing protein); PCANC_20524 (Peptidase A1 domain-containing protein); PCANC_17821 (Carboxypeptidase); PCANC_04776 (Carboxypeptidase); PCANC_03686 (Uncharacterized protein); PCANC_22250 (Peptidase A1 domain-containing protein); PCANC_16567 (Uncharacterized protein); PCANC_17807 (Peptidase A1 domain-containing protein); PCANC_27097 (Carboxypeptidase); PCANC_17053 (Uncharacterized protein); PCANC_13885 (Peptidase A1 domain-containing protein); PCANC_13900 (Peptidase A1 domain-containing protein); PCANC_09453 (Peptidase A1 domain-containing protein); PCANC_08829 (Peptidase A1 domain-containing protein); PCANC_11830 (Peptidase A1 domain-containing protein); PCANC_05433 (Uncharacterized protein); PCANC_02890 (Carboxypeptidase); PCANC_03332 (Peptidase A1 domain-containing protein); PCANC_25587 (Peptidase A1 domain-containing protein); PCANC_23664 (Uncharacterized protein); PCANC_24213 (Peptidase A1 domain-containing protein); PCANC_23166 (Uncharacterized protein); PCANC_22779 (Peptidase A1 domain-containing protein); PCANC_16802 (Carboxypeptidase); PCANC_19377 (Uncharacterized protein); PCANC_11541 (Uncharacterized protein); PCANC_11546 (Peptidase A1 domain-containing protein); PCANC_09359 (Peptidase A1 domain-containing protein); PCANC_04264 (Uncharacterized protein); PCANC_08044 (Peptidase A1 domain-containing protein); PCANC_11140 (Uncharacterized protein); PCANC_07838 (Peptidase A1 domain-containing protein); PCANC_07514 (Peptidase A1 domain-containing protein); PCANC_17641 (Peptidase A1 domain-containing protein); PCANC_05542 (Uncharacterized protein); PCANC_04227 (Carboxypeptidase); PCANC_05102 (Uncharacterized protein); PCANC_01807 (Peptidase A1 domain-containing protein); PCANC_01408 (Peptidase A1 domain-containing protein); PCANC_00234 (BetaGal_dom2 domain-containing protein) -> Aspartic peptidase A1 family, and Serine-type carboxypeptidase activity
PCANC_28816 (Carboxypeptidase); PCANC_23522 (Peptidase A1 domain-containing protein); PCANC_16610 (BetaGal_dom2 domain-containing protein); PCANC_23801 (Peptidase A1 domain-containing protein); PCANC_20524 (Peptidase A1 domain-containing protein); PCANC_17821 (Carboxypeptidase); PCANC_04776 (Carboxypeptidase); PCANC_03686 (Uncharacterized protein); PCANC_16567 (Uncharacterized protein); PCANC_17807 (Peptidase A1 domain-containing protein); PCANC_17053 (Uncharacterized protein); PCANC_13900 (Peptidase A1 domain-containing protein); PCANC_09453 (Peptidase A1 domain-containing protein); PCANC_08829 (Peptidase A1 domain-containing protein); PCANC_11830 (Peptidase A1 domain-containing protein); PCANC_05433 (Uncharacterized protein); PCANC_02890 (Carboxypeptidase); PCANC_03332 (Peptidase A1 domain-containing protein); PCANC_25587 (Peptidase A1 domain-containing protein); PCANC_23664 (Uncharacterized protein); PCANC_24213 (Peptidase A1 domain-containing protein); PCANC_16802 (Carboxypeptidase); PCANC_19377 (Uncharacterized protein); PCANC_11541 (Uncharacterized protein); PCANC_11546 (Peptidase A1 domain-containing protein); PCANC_09359 (Peptidase A1 domain-containing protein); PCANC_04264 (Uncharacterized protein); PCANC_08044 (Peptidase A1 domain-containing protein); PCANC_11140 (Uncharacterized protein); PCANC_07838 (Peptidase A1 domain-containing protein); PCANC_07514 (Peptidase A1 domain-containing protein); PCANC_17641 (Peptidase A1 domain-containing protein); PCANC_05542 (Uncharacterized protein); PCANC_04227 (Carboxypeptidase); PCANC_05102 (Uncharacterized protein); PCANC_01807 (Peptidase A1 domain-containing protein); PCANC_01408 (Peptidase A1 domain-containing protein); PCANC_00234 (BetaGal_dom2 domain-containing protein) -> Aspartic peptidase A1 family, and Serine-type carboxypeptidase activity
PCANC_23522 (Peptidase A1 domain-containing protein); PCANC_23801 (Peptidase A1 domain-containing protein); PCANC_04776 (Carboxypeptidase); PCANC_17807 (Peptidase A1 domain-containing protein); PCANC_17053 (Uncharacterized protein); PCANC_09453 (Peptidase A1 domain-containing protein); PCANC_08829 (Peptidase A1 domain-containing protein); PCANC_11830 (Peptidase A1 domain-containing protein); PCANC_25587 (Peptidase A1 domain-containing protein); PCANC_24213 (Peptidase A1 domain-containing protein); PCANC_16802 (Carboxypeptidase); PCANC_19377 (Uncharacterized protein); PCANC_11541 (Uncharacterized protein); PCANC_09359 (Peptidase A1 domain-containing protein); PCANC_08044 (Peptidase A1 domain-containing protein); PCANC_11140 (Uncharacterized protein); PCANC_07838 (Peptidase A1 domain-containing protein); PCANC_07514 (Peptidase A1 domain-containing protein); PCANC_17641 (Peptidase A1 domain-containing protein); PCANC_05102 (Uncharacterized protein); PCANC_01408 (Peptidase A1 domain-containing protein) -> Aspartic peptidase A1 family, and Serine-type carboxypeptidase activity
PCANC_23522 (Peptidase A1 domain-containing protein); PCANC_04776 (Carboxypeptidase); PCANC_17053 (Uncharacterized protein); PCANC_09453 (Peptidase A1 domain-containing protein); PCANC_08829 (Peptidase A1 domain-containing protein); PCANC_25587 (Peptidase A1 domain-containing protein); PCANC_24213 (Peptidase A1 domain-containing protein); PCANC_16802 (Carboxypeptidase); PCANC_19377 (Uncharacterized protein); PCANC_09359 (Peptidase A1 domain-containing protein); PCANC_08044 (Peptidase A1 domain-containing protein); PCANC_07838 (Peptidase A1 domain-containing protein); PCANC_07514 (Peptidase A1 domain-containing protein); PCANC_17641 (Peptidase A1 domain-containing protein); PCANC_01408 (Peptidase A1 domain-containing protein) -> Aspartic peptidase A1 family, and Carboxypeptidase
PCANC_17053 (Uncharacterized protein); PCANC_09453 (Peptidase A1 domain-containing protein); PCANC_08829 (Peptidase A1 domain-containing protein); PCANC_25587 (Peptidase A1 domain-containing protein); PCANC_24213 (Peptidase A1 domain-containing protein); PCANC_16802 (Carboxypeptidase); PCANC_09359 (Peptidase A1 domain-containing protein); PCANC_08044 (Peptidase A1 domain-containing protein); PCANC_07838 (Peptidase A1 domain-containing protein); PCANC_07514 (Peptidase A1 domain-containing protein) -> Aspartic peptidase A1 family
PCANC_09453 (Peptidase A1 domain-containing protein); PCANC_25587 (Peptidase A1 domain-containing protein); PCANC_09359 (Peptidase A1 domain-containing protein); PCANC_08044 (Peptidase A1 domain-containing protein); PCANC_07514 (Peptidase A1 domain-containing protein) -> Aspartic peptidase A1 family
PCANC_20189 (RING-type domain-containing protein); PCANC_19394 (Uncharacterized protein); PCANC_10098 (Myb_DNA-bind_2 domain-containing protein); PCANC_10869 (Zn(2)-C6 fungal-type domain-containing protein); PCANC_24984 (Uncharacterized protein); PCANC_14847 (GMC_OxRdtase_N domain-containing protein); PCANC_04012 (GMC_OxRdtase_N domain-containing protein) -> Mixed, incl. Glucose-methanol-choline oxidoreductase, and YDR124W-like, helical bundle domain
